Organism: Endocarpon pusillum Z07020. Proteins placed by automatic annotation (unreviewed entries).

Sub-pathway: nicotinate D-ribonucleotide from nicotinate
Step 1 of 1: nicotinate phosphoribosyltransferase (EC 6.3.4.21). Genes: EPUS_00180 (U1GCS1)
  5-phospho-alpha-D-ribose 1-diphosphate + nicotinate + ATP + H2O = nicotinate beta-D-ribonucleotide + ADP + phosphate + diphosphate [RHEA:36163]

Sub-pathway: quinolinate from L-kynurenine
Step 2 of 3: kynureninase (EC 3.7.1.3). Genes: BNA5 (EPUS_01838, U1HKM7)
  3-hydroxy-L-kynurenine + H2O = 3-hydroxyanthranilate + L-alanine + H(+) [RHEA:25143]
  L-kynurenine + H2O = anthranilate + L-alanine + H(+) [RHEA:16813]
Step 3 of 3: 3-hydroxyanthranilate 3,4-dioxygenase (EC 1.13.11.6). Genes: BNA1 (EPUS_02131, U1HSQ5)
  3-hydroxyanthranilate + O2 = (2Z,4Z)-2-amino-3-carboxymuconate 6-semialdehyde [RHEA:17953]

Sub-pathway: nicotinate D-ribonucleotide from quinolinate
Step 1 of 1: nicotinate-nucleotide diphosphorylase (carboxylating) (EC 2.4.2.19). Genes: EPUS_07737 (U1G7X1)
  nicotinate beta-D-ribonucleotide + CO2 + diphosphate = quinolinate + 5-phospho-alpha-D-ribose 1-diphosphate + 2 H(+) [RHEA:12733]

Sub-pathway: deamido-NAD(+) from nicotinate D-ribonucleotide
Step 1 of 1: nicotinate-nucleotide adenylyltransferase (EC 2.7.7.18); nicotinamide-nucleotide adenylyltransferase (EC 2.7.7.1). Genes: EPUS_01751 (U1GJ19)
  nicotinate beta-D-ribonucleotide + ATP + H(+) = deamido-NAD(+) + diphosphate [RHEA:22860]
  beta-nicotinamide D-ribonucleotide + ATP + H(+) = diphosphate + NAD(+) [RHEA:21360]

Not placed at a step:
Other members. Genes: EPUS_01995 (U1GPR3)

Pathway: NAD(+) biosynthesis (cofactor biosynthesis) in Endocarpon pusillum Z07020.
